Ribosome - Pocillopora damicornis (lace coral)
KEGG pathway pdam03010
Organism: Pocillopora damicornis (lace coral) (Eukaryotes > Animals > other Eumetazoa > Cnidarians)
Projected from a reference pathway through KEGG orthologs, so not all of it need apply to this organism.
Class: Genetic Information Processing > Translation

Genes:
  113673772: 28S ribosomal protein S2, mitochondrial-like [K02967]
  113685203: 28S ribosomal protein S5, mitochondrial-like [K02988]
  113666553: 28S ribosomal protein S6, mitochondrial-like [K02990]
  113680292: 28S ribosomal protein S7, mitochondrial-like [K02992]
  113678874: 28S ribosomal protein S9, mitochondrial-like [K02996]
  113667169: 28S ribosomal protein S10, mitochondrial-like [K02946]
  113667269: 28S ribosomal protein S10, mitochondrial-like isoform X1 [K02946]
  113672918: 28S ribosomal protein S11, mitochondrial-like isoform X1 [K02948]
  113684837: probable 37S ribosomal protein S12, mitochondrial [K02950]
  113668607: 28S ribosomal protein S15, mitochondrial-like [K02956]
  113672138: probable 28S ribosomal protein S16, mitochondrial [K02959]
  113666094: 28S ribosomal protein S17, mitochondrial-like [K02961]
  113667480: uncharacterized protein LOC113667480 isoform X1 [K02963]
  113676908: 40S ribosomal protein S2 [K02981]
  113681279: 40S ribosomal protein S3 [K02985]
  113678092: 40S ribosomal protein S3a [K02984]
  113668664: 40S ribosomal protein S4-like [K02987]
  113681714: 40S ribosomal protein S5 [K02989]
  113672597: 40S ribosomal protein S6-like [K02991]
  113675698: 40S ribosomal protein S7-like [K02993]
  113670482: uncharacterized protein LOC113670482 [K02995]
  113669805: 40S ribosomal protein S8-like [K02995]
  113664290: 40S ribosomal protein S9 [K02997]
  113670305: 40S ribosomal protein S10-like [K02947]
  113684139: 40S ribosomal protein S11-like [K02949]
  113686293: 40S ribosomal protein S12-like [K02951]
  113675885: 40S ribosomal protein S13 [K02953]
  113681859: 40S ribosomal protein S14 [K02955]
  113686057: 40S ribosomal protein S15-like [K02958]
  113671440: 40S ribosomal protein S15Aa [K02957]
  113675475: 40S ribosomal protein S16-like [K02960]
  113681600: 40S ribosomal protein S17-like [K02962]
  113683743: 40S ribosomal protein S18 [K02964]
  113672977: 40S ribosomal protein S19-like [K02966]
  113681016: 40S ribosomal protein S20-like [K02969]
  113665215: 40S ribosomal protein S21-like [K02971]
  113680361: 40S ribosomal protein S23 [K02973]
  113665001: 40S ribosomal protein S24-like [K02974]
  113685084: 40S ribosomal protein S25-like [K02975]
  113677354: 40S ribosomal protein S26-like [K02976]
  113679849: 40S ribosomal protein S27 [K02978]
  113669304: ubiquitin-40S ribosomal protein S27a [K02977]
  113664870: ubiquitin-like protein FUBI [K02983]
  113669262: 40S ribosomal protein SA-like [K02998]
  113669810: uncharacterized protein LOC113669810 [K02863]
  113684229: 39S ribosomal protein L2, mitochondrial-like [K02886]
  113668890: 39S ribosomal protein L3, mitochondrial-like [K02906]
  113677538: uncharacterized protein LOC113677538 [K02926]
  113664635: 39S ribosomal protein L12, mitochondrial-like [K02935]
  113680545: uncharacterized protein LOC113680545 [K02939]
  113681943: 39S ribosomal protein L10, mitochondrial-like [K02864]
  113671238: 39S ribosomal protein L11, mitochondrial-like [K02867]
  113684289: 39S ribosomal protein L13, mitochondrial-like [K02871]
  113668312: 39S ribosomal protein L14, mitochondrial-like [K02874]
  113676914: uncharacterized protein LOC113676914 [K02876]
  113679531: 39S ribosomal protein L17, mitochondrial-like [K02879]
  113678889: 39S ribosomal protein L19, mitochondrial-like [K02884]
  113685876: uncharacterized protein LOC113685876 [K02887]
  113681472: 39S ribosomal protein L21, mitochondrial-like isoform X1 [K02888]
  113681090: 39S ribosomal protein L22, mitochondrial-like [K02890]
  113676405: uncharacterized protein LOC113676405 isoform X1 [K02892]
  113675726: probable 39S ribosomal protein L24, mitochondrial [K02895]
  113679190: 54S ribosomal protein L2, mitochondrial-like [K02899]
  113674971: 39S ribosomal protein L28, mitochondrial-like [K02902]
  113666635: 39S ribosomal protein L32, mitochondrial-like [K02911]
  113686359: uncharacterized protein LOC113686359 [K02916]
  113680323: 60S ribosomal protein L3-like [K02925]
  113668303: 60S ribosomal protein L4-B-like [K02930]
  113682608: 60S ribosomal protein L5-like [K02932]
  113677190: 60S ribosomal protein L6-like [K02934]
  113674356: 60S ribosomal protein L7-like [K02937]
  113671668: 60S ribosomal protein L7a-like isoform X1 [K02936]
  113686290: 60S ribosomal protein L8-like [K02938]
  113681309: 60S ribosomal protein L9-like [K02940]
  113680350: 60S ribosomal protein L10-like [K02866]
  113674769: 60S ribosomal protein L10a-like [K02865]
  113669365: 60S ribosomal protein L11-like [K02868]
  113683665: 60S ribosomal protein L11-like [K02868]
  113665005: 60S ribosomal protein L12-like [K02870]
  113666092: 60S ribosomal protein L13-like [K02873]
  113682120: 60S ribosomal protein L13a-like [K02872]
  113665683: 60S ribosomal protein L14-like [K02875]
  113684288: 60S ribosomal protein L15-like [K02877]
  113672741: 60S ribosomal protein L17-like [K02880]
  113682131: 60S ribosomal protein L18-like [K02883]
  113678526: 60S ribosomal protein L18a-like isoform X1 [K02882]
  113672148: 60S ribosomal protein L19-like [K02885]
  113678156: 60S ribosomal protein L21-like [K02889]
  113666171: 60S ribosomal protein L22-like [K02891]
  113679692: 60S ribosomal protein L23 [K02894]
  113685655: 60S ribosomal protein L23a-like [K02893]
  113668492: probable ribosome biogenesis protein RLP24 [K02896]
  113664512: 60S ribosomal protein L24-like [K02896]
  113685494: 60S ribosomal protein L26-like [K02898]
  113675975: 60S ribosomal protein L27-like [K02901]
  113674953: 60S ribosomal protein L27a-like [K02900]
  113686090: 60S ribosomal protein L28-like [K02903]
  113669380: 60S ribosomal protein L30-like [K02908]
  113664602: 60S ribosomal protein L31-like [K02910]
  113669907: 60S ribosomal protein L32-like [K02912]
  113677968: 60S ribosomal protein L34-like [K02915]
  113668195: 60S ribosomal protein L35-like [K02918]
  113676322: 60S ribosomal protein L35a-like [K02917]
  113675710: 60S ribosomal protein L36-like [K02920]
  113667847: probable 60S ribosomal protein L37-A [K02922]
  113675904: 60S ribosomal protein L37a-like [K02921]
  113686101: ubiquitin-60S ribosomal protein L40 [K02927]
  113669117: 60S ribosomal protein L44 [K02929]
  113679486: 60S acidic ribosomal protein P0-like [K02941]
  113669379: 60S acidic ribosomal protein P1-like [K02942]
  113679458: 60S acidic ribosomal protein P2-like [K02943]
  113681587: 5S ribosomal RNA [K01981]
